Lipoprotein biosynthesis (signal peptide cleavage) in Streptococcus infantis ATCC 700779

Class: Protein modification. Proteins placed by automatic annotation (unreviewed entries).

Other members. Genes: lspA (HMPREF9423_0564, E8JZA1)
